Ubiquinone biosynthesis in Exophiala oligosperma

Class: Cofactor biosynthesis. Proteins placed by automatic annotation (unreviewed entries).

Member: 2-methoxy-6-polyprenyl-1,4-benzoquinol methylase (EC 2.1.1.201). Genes: COQ5 (PV06_06844, A0A0D2AMS7)
  a 2-methoxy-6-(all-trans-polyprenyl)benzene-1,4-diol + S-adenosyl-L-methionine = a 5-methoxy-2-methyl-3-(all-trans-polyprenyl)benzene-1,4-diol + S-adenosyl-L-homocysteine + H(+) [RHEA:28286]
Member: 3-demethylubiquinol 3-O-methyltransferase (EC 2.1.1.64); polyprenyldihydroxybenzoate methyltransferase (EC 2.1.1.114). Genes: COQ3 (PV06_01294, A0A0D2ELH2)
  a 3-demethylubiquinol + S-adenosyl-L-methionine = a ubiquinol + S-adenosyl-L-homocysteine + H(+) [RHEA:44380]
  a 3-demethylubiquinone + S-adenosyl-L-methionine = a ubiquinone + S-adenosyl-L-homocysteine [RHEA:81215]
  a 3,4-dihydroxy-5-(all-trans-polyprenyl)benzoate + S-adenosyl-L-methionine = a 4-hydroxy-3-methoxy-5-(all-trans-polyprenyl)benzoate + S-adenosyl-L-homocysteine + H(+) [RHEA:44452]
Member: 4-hydroxybenzoate polyprenyltransferase (EC 2.5.1.39). Genes: PV06_09951 (A0A0D2DQ80)
  an all-trans-polyprenyl diphosphate + 4-hydroxybenzoate = a 4-hydroxy-3-(all-trans-polyprenyl)benzoate + diphosphate [RHEA:44504]
Member: 3-demethoxyubiquinol 3-hydroxylase (EC 1.14.99.60). Genes: COQ7 (PV06_04254, A0A0D2DL30)
  a 5-methoxy-2-methyl-3-(all-trans-polyprenyl)benzene-1,4-diol + AH2 + O2 = a 3-demethylubiquinol + A + H2O [RHEA:50908]
Member: 4-hydroxy-3-methoxy-5-polyprenylbenzoate decarboxylase (EC 4.1.1.130). Genes: COQ4 (PV06_07573, A0A0D2DD36)
  a 4-hydroxy-3-methoxy-5-(all-trans-polyprenyl)benzoate + H(+) = a 2-methoxy-6-(all-trans-polyprenyl)phenol + CO2 [RHEA:81179]
Member: 4-hydroxy-3-polyprenylbenzoate 5-hydroxylase (EC 1.14.15.45); 2-methoxy-6-polyprenylphenol 4-hydroxylase (EC 1.14.15.46). Genes: COQ6 (PV06_02650, A0A0D2DVA2)
  a 4-hydroxy-3-(all-trans-polyprenyl)benzoate + 2 reduced [2Fe-2S]-[ferredoxin] + O2 + 2 H(+) = a 3,4-dihydroxy-5-(all-trans-polyprenyl)benzoate + 2 oxidized [2Fe-2S]-[ferredoxin] + H2O [RHEA:81195]
  a 2-methoxy-6-(all-trans-polyprenyl)phenol + 2 reduced [2Fe-2S]-[ferredoxin] + O2 + 2 H(+) = a 2-methoxy-6-(all-trans-polyprenyl)benzene-1,4-diol + 2 oxidized [2Fe-2S]-[ferredoxin] + H2O [RHEA:81183]
Other members. Genes: PV06_04286 (A0A0D2ATH1)
